MapMan bin: RNA biosynthesis > transcriptional regulation > B3  transcription factor superfamily > transcription factor (LAV-ABI3)
Species: Zoysia japonica ssp. nagirizaki
Database: MapMan bin assignment (PLAZA 5.0)
Identifier: 15.5.5.5
Parent bin: RNA biosynthesis > transcriptional regulation > B3  transcription factor superfamily

Genes assigned to this bin (2):
- Zjn_sc00023.1.g06550.1.sm.mk
- Zjn_sc00034.1.g03600.1.sm.mkhc
